Organism: Oryctes borbonicus. Proteins placed by automatic annotation (unreviewed entries).

Sub-pathway: D-glyceraldehyde 3-phosphate and beta-D-fructose 6-phosphate from D-ribose 5-phosphate and D-xylulose 5-phosphate (non-oxidative stage)
Step 2 of 3: transaldolase (EC 2.2.1.2). Genes: AMK59_4931 (A0A0T6B348)
  D-sedoheptulose 7-phosphate + D-glyceraldehyde 3-phosphate = D-erythrose 4-phosphate + beta-D-fructose 6-phosphate [RHEA:17053]

Sub-pathway: D-ribulose 5-phosphate from D-glucose 6-phosphate (oxidative stage)
Step 1 of 3: glucose-6-phosphate dehydrogenase (NADP(+)) (EC 1.1.1.49); glucose-6-phosphate dehydrogenase [NAD(P)(+)] (EC 1.1.1.363). Genes: AMK59_5760 (A0A0T6B1S9)
  D-glucose 6-phosphate + NADP(+) = 6-phospho-D-glucono-1,5-lactone + NADPH + H(+) [RHEA:15841]
Step 2 of 3: 6-phosphogluconolactonase (EC 3.1.1.31). Genes: AMK59_8095 (A0A0T6ASJ9)
  6-phospho-D-glucono-1,5-lactone + H2O = 6-phospho-D-gluconate + H(+) [RHEA:12556]
Step 3 of 3: phosphogluconate dehydrogenase (NADP(+)-dependent, decarboxylating) (EC 1.1.1.44). Genes: AMK59_4908 (A0A0T6B2L3)
  6-phospho-D-gluconate + NADP(+) = D-ribulose 5-phosphate + CO2 + NADPH [RHEA:10116]

Pathway: pentose phosphate pathway (carbohydrate degradation) in Oryctes borbonicus.
